# Butanoate metabolism - Amyelois transitella (navel orangeworm)
KEGG pathway atra00650
Organism: Amyelois transitella (navel orangeworm) (Eukaryotes > Animals > Insects > Lepidoptera)
Genes are placed on KEGG's reference pathway by orthology. The organism may not use every step.
Only part of this genome's gene assignments is listed here.
Class: Metabolism > Carbohydrate metabolism

GABA (gamma-Aminobutyrate) shunt (module M00027, complete in this genome):
1. L-Glutamate => 4-Aminobutanoate. L-Glutamate <=> 4-Aminobutanoate + CO2 (R00261, EC 4.1.1.15). Catalysed by glutamate decarboxylase: Gad1 (106137457).
2. 4-Aminobutanoate <=> Succinate semialdehyde. 4-Aminobutanoate + 2-Oxoglutarate <=> Succinate semialdehyde + L-Glutamate (R01648, EC 2.6.1.19). Catalysed by 4-aminobutyrate aminotransferase / (S)-3-amino-2-methylpropionate transaminase: Gabat (106131898).
3. Succinate semialdehyde => Succinate. Succinate semialdehyde + NAD+ + H2O <=> Succinate + NADH + H+ (R00713, EC 1.2.1.24). Catalysed by succinate-semialdehyde dehydrogenase: Ssadh (106136432).

Ketone body biosynthesis, acetyl-CoA => acetoacetate/3-hydroxybutyrate/acetone (module M00088, partly present):
1. Acetyl-CoA <=> Acetoacetyl-CoA. 2 Acetyl-CoA <=> CoA + Acetoacetyl-CoA (R00238, EC 2.3.1.9). Catalysed by acetyl-CoA C-acetyltransferase: Acat1 (106136112).
2. Acetoacetyl-CoA + Acetyl-CoA => (S)-3-Hydroxy-3-methylglutaryl-CoA. (S)-3-Hydroxy-3-methylglutaryl-CoA + CoA <=> Acetyl-CoA + H2O + Acetoacetyl-CoA (R01978, EC 2.3.3.10). Catalysed by hydroxymethylglutaryl-CoA synthase: Hmg-s (106132493).
3. (S)-3-Hydroxy-3-methylglutaryl-CoA => Acetoacetate + Acetyl-CoA. (S)-3-Hydroxy-3-methylglutaryl-CoA <=> Acetyl-CoA + Acetoacetate (R01360, EC 4.1.3.4). Catalysed by hydroxymethylglutaryl-CoA lyase: Hmgc (106138181).
4. Acetoacetate <=> (R)-3-Hydroxybutanoate. (R)-3-Hydroxybutanoate + NAD+ <=> Acetoacetate + NADH + H+ (R01361, EC 1.1.1.30). Catalysed by 3-hydroxybutyrate dehydrogenase: sro (106142427).
5. From the product of step 3: Acetoacetate => Acetone. Reaction R01366.

Further reactions:
- Acetoacetate <=> Acetoacetyl-CoA. Succinyl-CoA + Acetoacetate <=> Succinate + Acetoacetyl-CoA (R00410, EC 2.8.3.5). Catalysed by 3-oxoacid CoA-transferase: SCOT (106133128).
- Butanoyl-CoA => Crotonoyl-CoA. Butanoyl-CoA + FAD <=> FADH2 + Crotonoyl-CoA (R01175, EC 1.3.8.1). Catalysed by butyryl-CoA dehydrogenase: Arc42 (106137098).
- Crotonoyl-CoA <=> (S)-3-Hydroxybutanoyl-CoA. (S)-3-Hydroxybutanoyl-CoA <=> Crotonoyl-CoA + H2O (R03026, EC 4.2.1.17). Catalysed by enoyl-CoA hydratase: Echs1 (106142489); enoyl-CoA hydratase / long-chain 3-hydroxyacyl-CoA dehydrogenase: Mtpalpha (106133640).
- 2-Oxoglutarate => 2-Hydroxyglutarate. 2-Hydroxyglutarate + FAD <=> 2-Oxoglutarate + FADH2 (R03534, EC 1.1.99.2). Catalysed by 2-hydroxyglutarate dehydrogenase: L2HGDH (106132425).

Modules complete in this genome:
- GABA (gamma-Aminobutyrate) shunt (M00027)
